N-acetylneuraminate degradation in Streptomyces capillispiralis

Class: Amino-sugar metabolism. Proteins placed by automatic annotation (unreviewed entries).

Sub-pathway: D-fructose 6-phosphate from N-acetylneuraminate
Step 5 of 5: glucosamine-6-phosphate deaminase (EC 3.5.99.6). Genes: nagB (FHX78_112259, A0A561TDX3)
  alpha-D-glucosamine 6-phosphate + H2O = beta-D-fructose 6-phosphate + NH4(+) [RHEA:12172]
